23S rRNA modification in Zhouia spongiae HN-Y44

Genome GCF_022760175.1 (Bacteroidota); 5 of 12 orthologous groups present.

- RlmH, 23S rRNA pseudoU1915 N3-methylase RlmH (COG1576; EC 2.1.1.177): MQE36_RS11440 (WP_242936108.1, 157 aa)
- RlmK, 23S rRNA G2069 N7-methylase RlmK or C1962 C5-methylase RlmI (COG1092; EC 2.1.1.264): MQE36_RS15220 (WP_242936830.1, 393 aa)
- RlmL, 23S rRNA G2445 N2-methylase RlmL (COG0116; EC 2.1.1.173): MQE36_RS10465 (WP_242935920.1, 385 aa)
- RlmN, 23S rRNA A2503 and tRNA A37 adenine C2-methylase RlmN (COG0820; EC 2.1.1.192): MQE36_RS01895 (WP_242937511.1, 346 aa)
- RluA, 23S rRNA- or tRNA-specific pseudouridine synthase RluA (COG0564; EC 5.4.99.28;EC 5.4.99.29): MQE36_RS01145 (WP_242937372.1, 345 aa), MQE36_RS06600 (WP_242938380.1, 290 aa), MQE36_RS12695 (WP_242936352.1, 232 aa)
Not found in this genome: RlmE (COG0293), RlmF (COG3129), RlmJ (COG2961), RlmM (COG2933), RlhA (COG0826), MrnC (COG1939), YhaM (COG3481)
